EMBL GEMs Lutispora thermophila DSM 19022: Oxidative Phosphorylation
Organism: Lutispora thermophila DSM 19022
4 reactions and 4 genes.
The model file names no subsystems; reactions are grouped by the subsystem or pathway that their identifiers have in BiGG, VMH, KEGG or MetaCyc, so a group may be only a fragment of its pathway.

1. Calcium transport via ABC system, EC 3.6.3.8
   ATP [cytosol] + H2O [cytosol] + Calcium [extracellular space] -> ADP [cytosol] + Calcium [cytosol] + H+ [cytosol] + Phosphate [cytosol]
   Genes: WP_073026368.1

2. L-Lactate dehydrogenase (ubiquinone), EC 1.1.2.3
   L-Lactate + Ubiquinone-8 -> Pyruvate + Ubiquinol-8  (cytosol)
   Genes: WP_073024282.1

3. L-Lactate dehydrogenase (menaquinone), EC 1.1.2.3
   L-Lactate + Menaquinone 8 -> Menaquinol 8 + Pyruvate  (cytosol)
   Genes: WP_073024282.1

4. Thioredoxin reductase (NADPH), EC 1.8.1.9
   H+ + NADPH + Oxidized thioredoxin -> NADP+ + Reduced thioredoxin  (cytosol)
   Genes: WP_073025834.1 or WP_073026719.1